Transport of connexons to the plasma membrane

Organism: Xenopus tropicalis
Source: Reactome R-XTR-190872

Inferred computationally, by protein orthology, from the curated human pathway; names of forms and residue numbers follow that pathway's proteins.

Evidence (PubMed): 8404537, 12149451, 7691412, 17289573, 8522583

Part of: Gap junction assembly
Child pathways:
- Microtubule-dependent trafficking of connexons from Golgi to the plasma membrane

Steps:

1. Microtubule-independent trafficking of connexons to the plasma membrane
Inputs: Connexin 26 Connexon [endoplasmic reticulum-Golgi intermediate compartment]
Outputs: Connexon 26 [plasma membrane]
Where:
  Connexin 26 Connexon = complex of 6 GJB2
  Connexon 26 = complex of 6 GJB2
Evidence (PubMed): 12064594, 16823880, 11719551, 9508761

Participating genes (sub-pathways included) (2): gja1, gjb2